Biosynthesis of various plant secondary metabolites - Bythopirellula goksoeyrii
KEGG pathway bgok00999
Organism: Bythopirellula goksoeyrii (Prokaryotes > Bacteria > Planctomycetota > Bythopirellula)
Genes are placed on KEGG's reference pathway by orthology. The organism may not use every step.
Class: Metabolism > Biosynthesis of other secondary metabolites

[Reactions]
  L-Methionine => S-Adenosyl-L-methionine. Orthophosphate + Diphosphate + S-Adenosyl-L-methionine <=> ATP + L-Methionine + H2O (R00177, EC 2.5.1.6). Catalysed by S-adenosylmethionine synthetase: metK (Pr1d_43810).
  cis-beta-D-Glucosyl-2-hydroxycinnamate => cis-2-Hydroxycinnamate. cis-beta-D-Glucosyl-2-hydroxycinnamate + H2O <=> cis-2-Hydroxycinnamate + D-Glucose (R04998, EC 3.2.1.21). Catalysed by beta-glucosidase: bglX_1 (Pr1d_12530), bglX_2 (Pr1d_13440); beta-glucosidase: bglA_1 (Pr1d_27500).
  3-Dehydroshikimate => 3,5-Dehydroshikimate. 3-Dehydroshikimate + NADP+ <=> 3,5-Dehydroshikimate + NADPH + H+ (R12885, EC 1.1.1.25). Catalysed by shikimate dehydrogenase: aroE (Pr1d_40770).
